phosphatidylethanolamine biosynthesis II

Organism: Oryza rufipogon
Source: OrufipogonCyc enzyme list, placed on PMN pathways by enzyme name (computationally predicted pathway/genome database)

Reaction steps:
1. H+ + L-serine => ethanolamine + CO2 (EC 4.1.1; RXN-5641)
   no enzyme is linked to this step in the database
2. ethanolamine + ATP => H+ + O-phosphoethanolamine + ADP (EC 2.7.1.82; ETHANOLAMINE-KINASE-RXN)
   enzyme: ethanolamine kinase, encoded by ORUFI09G12430, ORUFI01G32000, ORUFI05G25520
3. H+ + O-phosphoethanolamine + CTP => CDP-ethanolamine + diphosphate (EC 2.7.7.14; 2.7.7.14-RXN)
   enzyme: ethanolamine-phosphate cytidylyltransferase, encoded by ORUFI10G08810, ORUFI11G01340, ORUFI12G01420, ORUFI08G07380
4. a 1,2-diacyl-sn-glycerol + CDP-ethanolamine => a phosphatidylethanolamine + CMP + H+ (EC 2.7.8.1; ETHANOLAMINEPHOSPHOTRANSFERASE-RXN)
   enzyme: 1,2-diacyl-sn-glycerol ethanolaminephosphotransferase, encoded by ORUFI06G06850, ORUFI02G01470

Genes (9): ORUFI09G12430, ORUFI01G32000, ORUFI05G25520, ORUFI10G08810, ORUFI11G01340, ORUFI12G01420, ORUFI08G07380, ORUFI06G06850, ORUFI02G01470

Identifier: PWY4FS-6
Synonyms: Kennedy pathway
Pathway class: Phosphatidylethanolamine Biosynthesis
Evidence in the reference record: computational

Summary (from the reference record of this pathway):
Phospholipids are the major structural components of biological membranes in plants, animals, and yeasts. In plants, phospholipids predominate extra-chloroplast membranes including the plasma membrane, mitochondria membrane, endoplasmic reticulum, and microsomal membrane, with phosphatidylcholine and phosphatidylethanolamine being the major constituents. Phospholipids are mostly synthesized in the endoplasmic reticulum membrane. Once synthesized, they are transported to other phospholipid containing membranes. There are at least three different pathways contribute to phosphatidylethanolamine biosynthesis, the decarboxylation pathway (phosphatidylserine and phosphatidylethanolamine biosynthesis I), the phosphoethanolamine transfer pathway (depicted here), and the base (head group) exchange reaction (a phosphatidylethanolamine + L-serine <=> a phosphatidylserine + ethanolamine). The phosphoethanolamine transfer pathway (this one) is believed to be the major pathway in phosphatidylserine biosynthesis.
